Pathway: Cell cycle - Caulobacter - Bartonella henselae Houston-1
KEGG pathway bhe04112
Organism: Bartonella henselae Houston-1 (Prokaryotes > Bacteria > Alphaproteobacteria > Bartonella)
Derived from the reference map by orthology, which does not show that the pathway is active here.
Class: Cellular Processes > Cell growth and death

[Interactions and regulation (reference wiring, genes placed by orthology)]
* dnaA induces expression of BH01100 [gcrA] and dnaB.
* BH01100 [gcrA] induces expression of ctrA and BH04830 [pleC].
* BH01100 [gcrA] represses expression of dnaB.
* BH04830 [pleC] inhibits divK by dephosphorylation.
* divK inhibits BH09640 [cckA].
* BH09640 [cckA] activates BH12060 [chpT] by phosphorylation.
* BH12060 [chpT] activates ctrA by phosphorylation.
* BH12060 [chpT] inhibits BH07280 [cpdR] by phosphorylation.
* ctrA induces expression of divK, ftsQ, ftsZ, ftsA, ftsW, murG, ccrM and BH14920 [rcdA].
* lon1 inhibits ccrM.
* The complex of clpP + clpX inhibits ctrA.
* The complex of clpP + clpX inhibits BH07280 [cpdR].

[Genes]
* lon1 (BH05900): ATP-dependent protease lon [K01338; EC 3.4.21.53]
* clpP (BH05880): ATP-dependent clp protease proteolytic subunit [K01358; EC 3.4.21.92]
* dnaA (BH01180): Chromosomal replication initiator protein D [K02313]
* dnaB (BH05270): Replicative DNA helicase [K02314; EC 5.6.2.3]
* murG (BH11240): UDP-N-acetylglucosamine--N-acetylmuramyl-(pentapeptide) pyrophosphoryl-undecaprenol N-acetylglucosamine transferase [K02563; EC 2.4.1.227]
* ftsZ (BH11180): Cell division protein ftsZ [K03531]
* clpX (BH05890): ATP-dependent clp protease ATP-binding subunit clpX [K03544]
* ftsW (BH11250): Cell division protein ftsW [K03588; EC 2.4.99.28]
* ftsQ (BH11200): Cell division protein ftsQ [K03589]
* ftsA (BH11190): Cell division protein ftsA [K03590]
* BH04830: Two-component sensor histidine kinase [K07716; EC 2.7.13.3]
* divK (BH07800): Response regulator [K11443]
* BH06270: Membrane-associated zinc metalloprotease [K11749; EC 3.4.24.-]
* ccrM (BH04530): Adenine DNA methyltransferase protein [K13581; EC 2.1.1.72]
* BH01100: GcrA cell cycle regulator [K13583]
* ctrA (BH12050): Cell cycle transcriptional regulator ctra [K13584]
* BH09640: Sensor histidine kinase [K13587; EC 2.7.13.3]
* BH12060: hypothetical protein [K13588]
* BH07280: Response regulator [K13589]
* BH14920: regulator of CtrA degradation [K13592]
